# Fructose and mannose metabolism - Tunturiibacter psychrotolerans
KEGG pathway tpsc00051
Organism: Tunturiibacter psychrotolerans (Prokaryotes > Bacteria > Acidobacteriota > Tunturiibacter)
Derived from the reference map by orthology, which does not show that the pathway is active here.
Only part of this genome's gene assignments is listed here.
Class: Metabolism > Carbohydrate metabolism

Reactions:
- GDP-mannose => GDP-4-dehydro-6-deoxy-D-mannose. GDP-mannose <=> GDP-4-dehydro-6-deoxy-D-mannose + H2O (R00888, EC 4.2.1.47). Catalysed by GDPmannose 4,6-dehydratase: gmd (RBB77_05100).
- D-Fructose => D-Fructose 6-phosphate. ATP + D-Fructose <=> ADP + D-Fructose 6-phosphate (R00760, EC 2.7.1.4). Catalysed by fructokinase: mak (RBB77_19545).
- D-Fructose 1,6-bisphosphate => D-Fructose 6-phosphate. D-Fructose 1,6-bisphosphate + H2O <=> D-Fructose 6-phosphate + Orthophosphate (R00762, EC 3.1.3.11). Catalysed by fructose-1,6-bisphosphatase I: fbp (RBB77_08585).
- D-Glyceraldehyde 3-phosphate <=> Glycerone phosphate (R01015, EC 5.3.1.1). Catalysed by triosephosphate isomerase (TIM): tpiA (RBB77_10665).
- alpha-D-Glucose <=> D-Fructose (R00878, EC 5.3.1.5). Catalysed by xylose isomerase: xylA (RBB77_01345).
- D-Sorbitol => alpha-D-Glucose. D-Sorbitol + Oxygen <=> alpha-D-Glucose + Hydrogen peroxide (R11620, EC 1.1.3.41). Catalysed by alditol oxidase: RBB77_07080.
- L-Fucono-1,5-lactone => L-Fuconate. L-Fucono-1,5-lactone + H2O <=> L-Fuconate (R10689, EC 3.1.1.120). Catalysed by L-fucono-1,5-lactonase: RBB77_04465.

Modules complete in this genome:
- GDP-D-Rha biosynthesis, GDP-Man => GDP-D-Rha (M01018)
